One subsystem of EMBL GEMs Neptunomonas antarctica S3 22, a genome-scale metabolic model of Neptunomonas antarctica S3 22: 8 reactions and 7 genes.
The model file names no subsystems; reactions are grouped by the subsystem or pathway that their identifiers have in BiGG, VMH, KEGG or MetaCyc, so a group may be only a fragment of its pathway.

1. 4 hydroxyphenylacetate 3 monooxygenase FADH2, EC 1.14.14.9
   FADH2 + O2 + 4-Hydroxyphenylacetate => FAD + H2O + 3-4-Dihydroxyphenylacetate  (cytosol)
   Genes: WP_082400222.1

2. 3 4 dihydroxyphenylacetate 2 3 dioxygenase, EC 1.13.11.15
   O2 + 3-4-Dihydroxyphenylacetate => H+ + 2-Hydroxy-5-carboxymethylmuconate-Semialdehyde  (cytosol)
   Genes: WP_054340623.1

3. 4 carboxy 2 hydroxymuconate 6 semialdehyde dehydrogenase, EC 1.2.1.60
   H2O + NAD+ + 2-Hydroxy-5-carboxymethylmuconate-Semialdehyde => 2 H+ + NADH + 5-Carboxymethyl-2-hydroxymuconate  (cytosol)
   Genes: WP_054340689.1

4. 5 carboxymethyl 2 hydroxymuconate delta isomerase, EC 5.3.3.10
   5-Carboxymethyl-2-hydroxymuconate => 5-Carboxy-2-oxohept-3-enedioate  (cytosol)
   Genes: WP_054340624.1

5. 5 carboxy 2 oxohept 3 enedioate decarboxylation
   H+ + 5-Carboxy-2-oxohept-3-enedioate => CO2 + 2-Hydroxyhepta-2-4-dienedioate  (cytosol)
   Genes: WP_054340625.1

6. 2hh24dd hydratase
   H2O + 2-Hydroxyhepta-2-4-dienedioate => 4-Hydroxy-2-ketopimelate  (cytosol)
   Genes: WP_054340627.1

7. 4h2kpi Lyase, EC 4.1.2.52
   4-Hydroxy-2-ketopimelate => Pyruvate + Succinic semialdehyde  (cytosol)
   Genes: WP_054340628.1

8. 4 hydroxyphenylacetate 3 monooxygenase nadh, EC 1.14.14.9
   H+ + NADH + O2 + 4-Hydroxyphenylacetate => H2O + NAD+ + 3-4-Dihydroxyphenylacetate  (cytosol)
   Genes: WP_082400222.1

Subsystem: 4 hydroxyphenylacetate catabolism